Lactobacillus nantensis DSM 16982 (Tjmoutinho/Lactobacillus): Geraniol degradation
Organism: Companilactobacillus nantensis
3 reactions and 1 gene.
The model file names no subsystems; reactions are grouped by the subsystem or pathway that their identifiers have in BiGG, VMH, KEGG or MetaCyc, so a group may be only a fragment of its pathway.

reaction | equation | compartment | EC | gene rule | PMID
rxn07875 | H2O + NAD + Geranial ⇌ NADH + 2 H+ + Geranic acid | cytosol | 1.2.1.-, 1.2.1.86 | 1423774_._3_._peg_._2044 | -
rxn07876 | H2O + NAD + (R)-(+)-Citronellal ⇌ NADH + 2 H+ + Citronellate | cytosol | 1.2.1.- | 1423774_._3_._peg_._2044 | -
rxn07885 | H2O + NAD + (S)-(-)-Citronellal ⇌ NADH + 2 H+ + Citronellate | cytosol | 1.2.1.- | 1423774_._3_._peg_._2044 | -